MapMan bin: Solute transport > carrier-mediated transport > DMT superfamily > NST-TPT group > nucleotide sugar transporter (GONST1/2/3/4)
Species: Petunia axillaris
Database: MapMan bin assignment (PLAZA 5.0)
Identifier: 24.2.1.1.4
Parent bin: Solute transport > carrier-mediated transport > DMT superfamily > NST-TPT group

Genes assigned to this bin (6):
Peaxi162Scf00004g04221, Peaxi162Scf00032g02024, Peaxi162Scf00089g00311, Peaxi162Scf00361g00092, Peaxi162Scf00540g00621, Peaxi162Scf00763g00027
